A KEGG organism pathway
Organism: Kothea flammea SH139
Derived from the reference map by orthology, which does not show that the pathway is active here.
Only part of this genome's gene assignments is listed here.

Reaction sequence 1 (genes listed for only part of it):
1. Glycine + Lipoylprotein => [Protein]-S8-aminomethyldihydrolipoyllysine + CO2. Reaction R03425.
2. [Protein]-S8-aminomethyldihydrolipoyllysine + Tetrahydrofolate <=> Dihydrolipoylprotein + 5,10-Methylenetetrahydrofolate + Ammonia (R04125, EC 2.1.2.10). Catalysed by glycine cleavage system T protein (aminomethyltransferase): gcvT (SH139x_000617).
3. Dihydrolipoylprotein <=> Lipoylprotein. Dihydrolipoylprotein + NAD+ <=> Lipoylprotein + NADH + H+ (R03815, EC 1.8.1.4). Catalysed by dihydrolipoyl dehydrogenase: lpdA (SH139x_002904).
4. From the substrate of step 2: Glycine + Tetrahydrofolate => Ammonia + 5,10-Methylenetetrahydrofolate. Glycine + Tetrahydrofolate + NAD+ <=> 5,10-Methylenetetrahydrofolate + Ammonia + CO2 + NADH + H+ (R01221, EC 1.4.1.27). Catalysed by dihydrolipoyl dehydrogenase: lpdA; glycine cleavage system T protein (aminomethyltransferase): gcvT.

Further reactions:
- Enzyme N6-(dihydrolipoyl)lysine <=> Enzyme N6-(lipoyl)lysine. Enzyme N6-(dihydrolipoyl)lysine + NAD+ <=> Enzyme N6-(lipoyl)lysine + NADH + H+ (R07618, EC 1.8.1.4). Catalysed by dihydrolipoyl dehydrogenase: lpdA.

The pathway described above: Lipoic acid metabolism - Kothea flammea SH139
KEGG pathway kfm00785
Class: Metabolism > Metabolism of cofactors and vitamins
